Cytoskeleton organisation > cytoskeleton-plasma membrane-cell wall interface > integrin-like protein (AT14a)
Lupinus albus, MapMan bin assignment (PLAZA 5.0)

Identifier: 20.6.1
Parent bin: Cytoskeleton organisation > cytoskeleton-plasma membrane-cell wall interface

Genes assigned to this bin (5):
Lalb_Chr01g0002721, Lalb_Chr03g0025811, Lalb_Chr05g0213001, Lalb_Chr09g0322661, Lalb_Chr17g0338191
